S-adenosyl-L-methionine biosynthesis in Planococcus halotolerans

Class: Amino-acid biosynthesis. Proteins placed by automatic annotation (unreviewed entries).

Sub-pathway: S-adenosyl-L-methionine from L-methionine
Step 1 of 1: methionine adenosyltransferase (EC 2.5.1.6). Genes: metK (DP120_15670, A0A365KLY0)
  L-methionine + ATP + H2O = S-adenosyl-L-methionine + phosphate + diphosphate [RHEA:21080]
